# Vesicle trafficking > multi-pathway trafficking regulation > vesicle tethering > RAB-GTPase guanyl-nucleotide exchange > RAB-H1 GTPase nucleotide exchange factor (LOT)

Organism: Arabidopsis thaliana
Source: MapMan bin assignment (MapMan store resource 532)

Genes assigned to this bin (1):
- AT1G50120 (immunoglobulin)

Identifier: 22.5.2.3.1
Parent bin: Vesicle trafficking > multi-pathway trafficking regulation > vesicle tethering > RAB-GTPase guanyl-nucleotide exchange
